# Base excision repair - Staphylococcus devriesei
KEGG pathway sdev03410
Organism: Staphylococcus devriesei (Prokaryotes > Bacteria > Bacilli > Staphylococcus)
Derived from the reference map by orthology, which does not show that the pathway is active here.
Class: Genetic Information Processing > Replication and repair

## Genes
nth (Q2T90_00560): endonuclease III [K10773; EC 3.2.2.-, 4.2.99.18]
Q2T90_08190: uracil-DNA glycosylase [K03648; EC 3.2.2.27]
mutY (Q2T90_02460): A/G-specific adenine glycosylase [K03575; EC 3.2.2.31]
Q2T90_04275: DNA-3-methyladenine glycosylase [K03652; EC 3.2.2.21]
mutM (Q2T90_01605): bifunctional DNA-formamidopyrimidine glycosylase/DNA-(apurinic or apyrimidinic site) lyase [K10563; EC 3.2.2.23, 4.2.99.18]
Q2T90_01490: DNA-3-methyladenine glycosylase I [K01246; EC 3.2.2.20]
Q2T90_01020: deoxyribonuclease IV [K01151; EC 3.1.21.2]
polA (Q2T90_01610): DNA polymerase I [K02335; EC 2.7.7.7]
recJ (Q2T90_01385): single-stranded-DNA-specific exonuclease RecJ [K07462; EC 3.1.-.-]
ligA (Q2T90_02635): NAD-dependent DNA ligase LigA [K01972; EC 6.5.1.2]
